Fatty acid biosynthesis in Parapedobacter luteus

Class: Lipid metabolism. Proteins placed by automatic annotation (unreviewed entries).

Member: beta-ketoacyl-[acyl-carrier-protein] synthase III (EC 2.3.1.180). Genes: fabH (SAMN05660226_01625, A0A1T5BP37), fabH (SAMN05660226_03396, A0A1T5ELB4)
  malonyl-[ACP] + acetyl-CoA + H(+) = 3-oxobutanoyl-[ACP] + CO2 + CoA [RHEA:12080]
Member: 3-oxoacyl-[acyl-carrier-protein] reductase (EC 1.1.1.100). Genes: SAMN05660226_00851 (A0A1T5AK86)
  a (3R)-hydroxyacyl-[ACP] + NADP(+) = a 3-oxoacyl-[ACP] + NADPH + H(+) [RHEA:17397]
Member: beta-ketoacyl-[acyl-carrier-protein] synthase I (EC 2.3.1.41); beta-ketoacyl-[acyl-carrier-protein] synthase II (EC 2.3.1.179). Genes: SAMN05660226_02478 (A0A1T5CZ91), SAMN05660226_03875 (A0A1T5FAJ4)
  a fatty acyl-[ACP] + malonyl-[ACP] + H(+) = a 3-oxoacyl-[ACP] + holo-[ACP] + CO2 [RHEA:22836]
  (9Z)-hexadecenoyl-[ACP] + malonyl-[ACP] + H(+) = 3-oxo-(11Z)-octadecenoyl-[ACP] + holo-[ACP] + CO2 [RHEA:55040]
Other members. Genes: acpP (SAMN05660226_02477, A0A1T5CYS4), acpP (SAMN05660226_02998, A0A1T5DUE0), SAMN05660226_03395 (A0A1T5ELI1)
